Flavonoid biosynthesis

Organism: Corchorus capsularis
Source: Plant Reactome R-CCP-1119531; GO: flavonoid biosynthetic process (GO:0009813)

Inferred computationally, by protein orthology, from the curated rice pathway; names of forms and residue numbers follow that pathway's proteins.

Parent pathway: Secondary metabolism

Steps (the source gives no order):

1. Naringenin-chalcone synthase
Inputs: 4-coumaroyl-CoA + coumaroyl-CoA + 3 Mal-CoA
Outputs: apigenin + 3 CO2 + 4 CoA-SH
Takes place in: cytosol
Catalyst: CCACVL1_10094, naringenin-chalcone synthase activity (EC 2.3.1.74)
Where:
  Mal-CoA = malonyl-CoA(5-)
  CoA-SH = coenzyme A(4-)

2. Naringenin 3-dioxygenase
Inputs: naringenin + O2 + 2OG
Outputs: CO2 + SUCCA + dihydrokaempferol
Takes place in: cytosol
Catalyst: CCACVL1_26031, flavanone 3-dioxygenase activity (EC 1.14.11.9)
Where:
  naringenin = (S)-naringenin
  2OG = 2-oxoglutarate(2-)
  SUCCA = succinate(2-)

3. 4-coumaroyl-CoA+coumaroyl-CoA+malonyl-CoA+NADPH->isoliquiritigenin+coenzyme A+CO2+NADP++H2O
Inputs: 4-coumaroyl-CoA + coumaroyl-CoA + NADPH + 3 Mal-CoA + H+
Outputs: isoliquiritigenin + 3 CO2 + NADP+ + H2O + 4 CoA-SH
Takes place in: cytosol
Catalyst: CCACVL1_10094, acyltransferase activity, transferring groups other than amino-acyl groups (EC 2.3.1)

Members (2): CCACVL1_10094, CCACVL1_26031